# Monobactam biosynthesis - Cellulophaga baltica NN016038
KEGG pathway cbal00261
Organism: Cellulophaga baltica NN016038 (Prokaryotes > Bacteria > Bacteroidota > Cellulophaga)
The steps and any description are KEGG's general ones. This genome's genes are matched to them by orthology.
Class: Metabolism > Biosynthesis of other secondary metabolites

Monobactams are beta-lactam antibiotics containing a monocyclic beta-lactam nucleus, which is structurally different from penicillin and cephalosporin core structures with another fused ring. This diagram shows biosynthesis of nocardicin A, a naturally occurring monobactam, via the pentapeptide formed by condensation of L-4-hydroxyphenylglycine (L-pHPG), L-arginine and L-serine. Other naturally occurring monobactams are also shown but the biosynthetic pathway is not yet fully characterized. Sulfazecin and other 3-aminomonobactamic acid derivatives are derived from serine or threonine, and tabtoxinine-beta-lactam is a phytotoxin. Aztreonam, a synthetic monobactam originally isolated as SQ 26,180 from Chromobacterium violaceum, is the first clinically used monobactam.

Reactions:
L-Aspartate => 4-Phospho-L-aspartate. ATP + L-Aspartate <=> ADP + 4-Phospho-L-aspartate (R00480, EC 2.7.2.4). Catalysed by aspartate kinase: M667_06770; bifunctional aspartokinase / homoserine dehydrogenase 1: M667_11575, M667_08105.
Sulfate => Adenylyl sulfate. ATP + Sulfate <=> Diphosphate + Adenylyl sulfate (R00529, EC 2.7.7.4). Catalysed by sulfate adenylyltransferase subunit 1: M667_08140; sulfate adenylyltransferase subunit 2: M667_08135.
Pyruvate + L-Aspartate 4-semialdehyde => (2S,4S)-4-Hydroxy-2,3,4,5-tetrahydrodipicolinate. L-Aspartate 4-semialdehyde + Pyruvate <=> (2S,4S)-4-Hydroxy-2,3,4,5-tetrahydrodipicolinate + H2O (R10147, EC 4.3.3.7). Catalysed by 4-hydroxy-tetrahydrodipicolinate synthase: M667_17675.
(2S,4S)-4-Hydroxy-2,3,4,5-tetrahydrodipicolinate => 2,3,4,5-Tetrahydrodipicolinate. 2,3,4,5-Tetrahydrodipicolinate + NAD+ + H2O <=> (2S,4S)-4-Hydroxy-2,3,4,5-tetrahydrodipicolinate + NADH + H+ (R04198, EC 1.17.1.8). Catalysed by 4-hydroxy-tetrahydrodipicolinate reductase: M667_11070.
(2S,4S)-4-Hydroxy-2,3,4,5-tetrahydrodipicolinate => 2,3,4,5-Tetrahydrodipicolinate. 2,3,4,5-Tetrahydrodipicolinate + NADP+ + H2O <=> (2S,4S)-4-Hydroxy-2,3,4,5-tetrahydrodipicolinate + NADPH + H+ (R04199, EC 1.17.1.8). Catalysed by 4-hydroxy-tetrahydrodipicolinate reductase: M667_11070.

Other genes on the map:
M667_04365: aspartate-semialdehyde dehydrogenase [K00133; EC 1.2.1.11]

Compounds on the reference map, across all species:
S-Adenosyl-L-methionine; Pyruvate; L-Aspartate; Sulfate; L-Arginine; L-Serine; L-Tyrosine; L-Threonine; Adenylyl sulfate; L-Aspartate 4-semialdehyde; Isonocardicin A; 3-(4-Hydroxyphenyl)pyruvate; Nocardicin E; Nocardicin A; 4-Phospho-L-aspartate; (S)-4-Hydroxymandelate; 4-Hydroxyphenylglyoxylate; 2,3,4,5-Tetrahydrodipicolinate; N-Acetyl-L-2-amino-6-oxopimelate; L-4-Hydroxyphenylglycine; SQ 26180; Nocardicin C; Isonocardicin C; Nocardicin G; (2S,4S)-4-Hydroxy-2,3,4,5-tetrahydrodipicolinate; C20911; C20912; C20913; C20914; C20915; C20916; Tabtoxin; Tabtoxinine-beta-lactam; Isotabtoxin; Tabtoxinine-delta-lactam; N1-Acetyl-tabtoxinine-beta-lactam; Sulfazecin; MM 42842; 3alpha-Hydroxy-3-aminoacylmonobactamic acid

Related pathways:
Alanine, aspartate and glutamate metabolism; Glycine, serine and threonine metabolism; Lysine biosynthesis; Phenylalanine, tyrosine and tryptophan biosynthesis
